A KEGG organism pathway
Organism: Celeribacter marinus (Prokaryotes > Bacteria > Alphaproteobacteria > Celeribacter)
Derived from the reference map by orthology, which does not show that the pathway is active here.

Reaction sequence 1:
1) GTP => (8S)-3',8-Cyclo-7,8-dihydroguanosine 5'-triphosphate. GTP + S-Adenosyl-L-methionine + Reduced acceptor <=> (8S)-3',8-Cyclo-7,8-dihydroguanosine 5'-triphosphate + 5'-Deoxyadenosine + L-Methionine + Acceptor (R09394, EC 4.1.99.22). Catalysed by GTP 3',8-cyclase: IMCC12053_2442.
2) (8S)-3',8-Cyclo-7,8-dihydroguanosine 5'-triphosphate => Precursor Z. (8S)-3',8-Cyclo-7,8-dihydroguanosine 5'-triphosphate + H2O <=> Precursor Z + Diphosphate (R11372, EC 4.6.1.17). Catalysed by cyclic pyranopterin monophosphate synthase: IMCC12053_729.
3) Precursor Z => Molybdopterin. Precursor Z + 2 Thiocarboxy-[sulfur-carrier protein] <=> Molybdopterin + 2 Sulfur-carrier protein (R09395, EC 2.8.1.12). Catalysed by molybdopterin synthase catalytic subunit: IMCC12053_1352.
4) Molybdopterin => Adenylated molybdopterin. ATP + Molybdopterin <=> Diphosphate + Adenylated molybdopterin (R09726, EC 2.7.7.75). Catalysed by molybdopterin adenylyltransferase: IMCC12053_1338.
5) Adenylated molybdopterin => Molybdoenzyme molybdenum cofactor. Adenylated molybdopterin + Molybdate <=> Molybdoenzyme molybdenum cofactor + AMP + H2O (R09735, EC 2.10.1.1). Catalysed by molybdopterin molybdotransferase: IMCC12053_730.

Reaction sequence 2 (genes listed for only part of it):
1) GTP => Formamidopyrimidine nucleoside triphosphate. GTP + H2O <=> Formamidopyrimidine nucleoside triphosphate (R00428, EC 3.5.4.16). Catalysed by GTP cyclohydrolase IB: IMCC12053_2476.
2) Formamidopyrimidine nucleoside triphosphate => 2,5-Diaminopyrimidine nucleoside triphosphate. Formamidopyrimidine nucleoside triphosphate + H2O <=> 2,5-Diaminopyrimidine nucleoside triphosphate + Formate (R05046, EC 3.5.4.16). Catalysed by GTP cyclohydrolase IB: IMCC12053_2476.
3) 2,5-Diaminopyrimidine nucleoside triphosphate <=> 2,5-Diamino-6-(5'-triphosphoryl-3',4'-trihydroxy-2'-oxopentyl)-amino-4-oxopyrimidine (R05048, EC 3.5.4.16). Catalysed by GTP cyclohydrolase IB: IMCC12053_2476.
4) 2,5-Diamino-6-(5'-triphosphoryl-3',4'-trihydroxy-2'-oxopentyl)-amino-4-oxopyrimidine => 7,8-Dihydroneopterin 3'-triphosphate. 7,8-Dihydroneopterin 3'-triphosphate + H2O <=> 2,5-Diamino-6-(5'-triphosphoryl-3',4'-trihydroxy-2'-oxopentyl)-amino-4-oxopyrimidine (R04639, EC 3.5.4.16). Catalysed by GTP cyclohydrolase IB: IMCC12053_2476.
5) 7,8-Dihydroneopterin 3'-triphosphate => Dihydroneopterin phosphate. Reaction R04638. No gene is listed for this step.
6) Dihydroneopterin phosphate => 7,8-Dihydroneopterin. Reaction R04621. No gene is listed for this step.
7) 7,8-Dihydroneopterin => 6-(Hydroxymethyl)-7,8-dihydropterin. 7,8-Dihydroneopterin <=> Glycolaldehyde + 6-(Hydroxymethyl)-7,8-dihydropterin (R03504, EC 4.1.2.25). Catalysed by 7,8-dihydroneopterin aldolase/epimerase/oxygenase: IMCC12053_2464.
8) 6-(Hydroxymethyl)-7,8-dihydropterin => 6-Hydroxymethyl-7,8-dihydropterin diphosphate. ATP + 6-(Hydroxymethyl)-7,8-dihydropterin <=> AMP + 6-Hydroxymethyl-7,8-dihydropterin diphosphate (R03503, EC 2.7.6.3). Catalysed by 2-amino-4-hydroxy-6-hydroxymethyldihydropteridine diphosphokinase: IMCC12053_1529.
9) From the product of step 7: 6-(Hydroxymethyl)-7,8-dihydropterin => Dihydropteroate. 6-(Hydroxymethyl)-7,8-dihydropterin + 4-Aminobenzoate <=> Dihydropteroate + H2O (R03066, EC 2.5.1.15). Catalysed by dihydropteroate synthase: IMCC12053_2463.
10) From the product of step 8: 6-Hydroxymethyl-7,8-dihydropterin diphosphate => Dihydropteroate. 6-Hydroxymethyl-7,8-dihydropterin diphosphate + 4-Aminobenzoate <=> Diphosphate + Dihydropteroate (R03067, EC 2.5.1.15). Catalysed by dihydropteroate synthase: IMCC12053_2463.
11) Dihydropteroate => Dihydrofolate. ATP + Dihydropteroate + L-Glutamate <=> ADP + Orthophosphate + Dihydrofolate (R02237, EC 6.3.2.12, 6.3.2.17). Catalysed by dihydrofolate synthase / folylpolyglutamate synthase: IMCC12053_1595.
12) Dihydrofolate <=> Tetrahydrofolate. Tetrahydrofolate + NAD+ <=> Dihydrofolate + NADH + H+ (R00936, EC 1.5.1.3). Catalysed by dihydrofolate reductase: IMCC12053_2533. Alternatively: Tetrahydrofolate + NADP+ <=> Dihydrofolate + NADPH + H+ (R00939, EC 1.5.1.3). Catalysed by dihydrofolate reductase: IMCC12053_2533.

Further reactions:
* GTP => 2,5-Diamino-6-(5-phospho-D-ribosylamino)pyrimidin-4(3H)-one. GTP + 4 H2O <=> Formate + 2,5-Diamino-6-(5-phospho-D-ribosylamino)pyrimidin-4(3H)-one + 2 Orthophosphate (R00425, EC 3.5.4.25). Catalysed by GTP cyclohydrolase II: IMCC12053_1917; 3,4-dihydroxy 2-butanone 4-phosphate synthase / GTP cyclohydrolase II: IMCC12053_884.
* 7,8-Dihydroneopterin => 7,8-Dihydroxanthopterin. 7,8-Dihydroneopterin + Oxygen <=> 7,8-Dihydroxanthopterin + Formate + Glycolaldehyde (R11037, EC 1.13.11.81). Catalysed by 7,8-dihydroneopterin aldolase/epimerase/oxygenase: IMCC12053_2464.
* 7,8-Dihydroneopterin <=> 7,8-Dihydromonapterin (R11073, EC 5.1.99.8). Catalysed by 7,8-dihydroneopterin aldolase/epimerase/oxygenase: IMCC12053_2464.
* Dihydrofolate <=> Folate. Dihydrofolate + NAD+ <=> Folate + NADH + H+ (R02235, EC 1.5.1.3). Catalysed by dihydrofolate reductase: IMCC12053_2533.
* Folate => Tetrahydrofolate. Tetrahydrofolate + 2 NAD+ <=> Folate + 2 NADH + 2 H+ (R00937, EC 1.5.1.3). Catalysed by dihydrofolate reductase: IMCC12053_2533.
* Tetrahydrofolate <=> THF-L-glutamate. ATP + Tetrahydrofolate + L-Glutamate <=> ADP + Orthophosphate + THF-L-glutamate (R00942, EC 6.3.2.17). Catalysed by dihydrofolate synthase / folylpolyglutamate synthase: IMCC12053_1595.
* Folate => Tetrahydrofolate. Tetrahydrofolate + 2 NADP+ <=> Folate + 2 NADPH + 2 H+ (R00940, EC 1.5.1.3). Catalysed by dihydrofolate reductase: IMCC12053_2533.
* Dihydrofolate <=> Folate. Dihydrofolate + NADP+ <=> Folate + NADPH + H+ (R02236, EC 1.5.1.3). Catalysed by dihydrofolate reductase: IMCC12053_2533.
* 4a-Hydroxytetrahydrobiopterin => Dihydrobiopterin. 4a-Hydroxytetrahydrobiopterin <=> Dihydrobiopterin + H2O (R04734, EC 4.2.1.96). Catalysed by 4a-hydroxytetrahydrobiopterin dehydratase: IMCC12053_1589.
* 7,8-Dihydrobiopterin => Tetrahydrobiopterin. Tetrahydrobiopterin + NADP+ <=> 7,8-Dihydrobiopterin + NADPH + H+ (R11765, EC 1.5.1.3). Catalysed by dihydrofolate reductase: IMCC12053_2533.
* Molybdoenzyme molybdenum cofactor => Guanylyl molybdenum cofactor. Molybdoenzyme molybdenum cofactor + GTP <=> Guanylyl molybdenum cofactor + Diphosphate (R11581, EC 2.7.7.77). Catalysed by molybdenum cofactor guanylyltransferase: IMCC12053_1213.
* THF-polyglutamate <=> THF-polyglutamate. ATP + THF-polyglutamate(n) + L-Glutamate <=> ADP + Orthophosphate + THF-polyglutamate(n+1) (R04241, EC 6.3.2.17). Catalysed by dihydrofolate synthase / folylpolyglutamate synthase: IMCC12053_1595.

Compounds on the reference map, across all species:
GTP; Tetrahydrofolate; 5-Phospho-alpha-D-ribose 1-diphosphate; 4-Hydroxybenzoate; Chorismate; Glycolaldehyde; Dihydrobiopterin; Tetrahydrobiopterin; Dihydrofolate; Folate; 4-Aminobenzoate; Sepiapterin; Dihydropteroate; 5,6,7,8-Tetrahydromethanopterin; 6-(Hydroxymethyl)-7,8-dihydropterin; 2,5-Diamino-6-(5-phospho-D-ribosylamino)pyrimidin-4(3H)-one; Pyrimidodiazepine; 7,8-Dihydrobiopterin; THF-polyglutamate; 6-Pyruvoyltetrahydropterin; 6-Lactoyl-5,6,7,8-tetrahydropterin; 6-Hydroxymethyl-7,8-dihydropterin diphosphate; 7,8-Dihydroneopterin; 7,8-Dihydroneopterin 3'-triphosphate; Formamidopyrimidine nucleoside triphosphate; 2,5-Diaminopyrimidine nucleoside triphosphate; Molybdopterin; Dihydroneopterin phosphate; Neopterin; 7,8-Dihydromethanopterin; 2,5-Diamino-6-(5'-triphosphoryl-3',4'-trihydroxy-2'-oxopentyl)-amino-4-oxopyrimidine; Biopterin; THF-L-glutamate; 4-Amino-4-deoxychorismate; 4a-Hydroxytetrahydrobiopterin; 7-Cyano-7-carbaguanine; 7-Aminomethyl-7-carbaguanine; Molybdoenzyme molybdenum cofactor; Precursor Z; Tetrahydrosarcinapterin; Adenylated molybdopterin; Guanylyl molybdenum cofactor; 6-Carboxy-5,6,7,8-tetrahydropterin; 7-Carboxy-7-carbaguanine; L-threo-Tetrahydrobiopterin; 4-(beta-D-Ribofuranosyl)aniline 5'-phosphate; N-[(7,8-Dihydropterin-6-yl)methyl]-4-(beta-D-ribofuranosyl)aniline 5'-phosphate; 7,8-Dihydroneopterin 2'-phosphate; 7,8-Dihydroneopterin 2',3'-cyclic phosphate; 5,6,7,8-Tetrahydromonapterin; 7,8-Dihydromonapterin; 7,8-Dihydroxanthopterin; 7,8-Dihydromonapterin 3'-triphosphate; 4-(beta-D-Ribofuranosyl)phenol 5'-phosphate; (8S)-3',8-Cyclo-7,8-dihydroguanosine 5'-triphosphate; Cytidylyl molybdenum cofactor; Thio-molybdenum cofactor; 6-(1'-Hydroxy-2'-oxopropyl)-tetrahydropterin

The pathway described above: Folate biosynthesis - Celeribacter marinus
KEGG pathway cmar00790
Class: Metabolism > Metabolism of cofactors and vitamins

Modules complete in this genome:
* Molybdenum cofactor biosynthesis, GTP => molybdenum cofactor (M00880)

Related pathways:
* Purine metabolism; Benzoate degradation; Phenylalanine, tyrosine and tryptophan biosynthesis; One carbon pool by folate; Methane metabolism
